Lipoic acid metabolism - Fervidobacterium gondwanense
KEGG pathway fgw00785
Organism: Fervidobacterium gondwanense (Prokaryotes > Bacteria > Thermotogota > Fervidobacterium)
Derived from the reference map by orthology, which does not show that the pathway is active here.
Only part of this genome's gene assignments is listed here.
Class: Metabolism > Metabolism of cofactors and vitamins

[Glycine cleavage system (module M00621, partly present)]
(1) Glycine + Lipoylprotein <=> [Protein]-S8-aminomethyldihydrolipoyllysine + CO2 (R03425, EC 1.4.4.2). Catalysed by glycine cleavage system P protein (glycine dehydrogenase) subunit 1: gcvPA (QO060_04515).
(2) [Protein]-S8-aminomethyldihydrolipoyllysine + Tetrahydrofolate <=> Dihydrolipoylprotein + 5,10-Methylenetetrahydrofolate + Ammonia (R04125, EC 2.1.2.10). Catalysed by glycine cleavage system T protein (aminomethyltransferase): gcvT (QO060_04520).
(3) Dihydrolipoylprotein <=> Lipoylprotein. Dihydrolipoylprotein + NAD+ <=> Lipoylprotein + NADH + H+ (R03815, EC 1.8.1.4). Catalysed by dihydrolipoyl dehydrogenase: lpdA (QO060_09270).
(4) From the substrate of step 2: Glycine + Tetrahydrofolate => Ammonia + 5,10-Methylenetetrahydrofolate. Glycine + Tetrahydrofolate + NAD+ <=> 5,10-Methylenetetrahydrofolate + Ammonia + CO2 + NADH + H+ (R01221, EC 1.4.1.27). Catalysed by glycine cleavage system P protein (glycine dehydrogenase) subunit 1: gcvPA; dihydrolipoyl dehydrogenase: lpdA; glycine cleavage system T protein (aminomethyltransferase): gcvT; glycine cleavage system H protein: gcvH (QO060_05440).

[Further reactions]
  Enzyme N6-(dihydrolipoyl)lysine <=> Enzyme N6-(lipoyl)lysine. Enzyme N6-(dihydrolipoyl)lysine + NAD+ <=> Enzyme N6-(lipoyl)lysine + NADH + H+ (R07618, EC 1.8.1.4). Catalysed by dihydrolipoyl dehydrogenase: lpdA.
